Pathway: Fatty acid biosynthesis - Anopheles stephensi (Asian malaria mosquito)
KEGG pathway aste00061
Organism: Anopheles stephensi (Asian malaria mosquito) (Eukaryotes > Animals > Insects > Diptera)
The steps and any description are KEGG's general ones. This genome's genes are matched to them by orthology.
Class: Metabolism > Lipid metabolism

Fatty acid biosynthesis, elongation (module M00083, complete in this genome)
1. Acetyl-[acyl-carrier protein] + Malonyl-[acyl-carrier protein] => Acetoacetyl-[acp]. Acetyl-[acyl-carrier protein] + Malonyl-[acyl-carrier protein] <=> Acetoacetyl-[acp] + CO2 + Acyl-carrier protein (R04355, EC 2.3.1.179, 2.3.1.85). Catalysed by fatty acid synthase, animal type: FASN3 (118506620), FASN1 (118512534), 118514284, 118514285; 3-oxoacyl-[acyl-carrier-protein] synthase II: 118503254.
2. Acetoacetyl-[acp] <=> (3R)-3-Hydroxybutanoyl-[acyl-carrier protein]. (3R)-3-Hydroxybutanoyl-[acyl-carrier protein] + NADP+ <=> Acetoacetyl-[acp] + NADPH + H+ (R04533, EC 2.3.1.85). Catalysed by fatty acid synthase, animal type: FASN3, FASN1, 118514284, 118514285.
3. (3R)-3-Hydroxybutanoyl-[acyl-carrier protein] <=> But-2-enoyl-[acyl-carrier protein]. (3R)-3-Hydroxybutanoyl-[acyl-carrier protein] <=> But-2-enoyl-[acyl-carrier protein] + H2O (R04428, EC 2.3.1.85). Catalysed by fatty acid synthase, animal type: FASN3, FASN1, 118514284, 118514285.
4. But-2-enoyl-[acyl-carrier protein] <=> Butyryl-[acp]. Butyryl-[acp] + NADP+ <=> But-2-enoyl-[acyl-carrier protein] + NADPH + H+ (R04430, EC 2.3.1.85, 1.3.1.-). Catalysed by fatty acid synthase, animal type: FASN3, FASN1, 118514284, 118514285; mitochondrial enoyl-[acyl-carrier protein] reductase / trans-2-enoyl-CoA reductase: 118507408.
5. Butyryl-[acp] + Malonyl-[acyl-carrier protein] => 3-Oxohexanoyl-[acp]. Butyryl-[acp] + Malonyl-[acyl-carrier protein] <=> 3-Oxohexanoyl-[acp] + CO2 + Acyl-carrier protein (R04952, EC 2.3.1.179, 2.3.1.85). Catalysed by fatty acid synthase, animal type: FASN3, FASN1, 118514284, 118514285; 3-oxoacyl-[acyl-carrier-protein] synthase II: 118503254.
6. 3-Oxohexanoyl-[acp] <=> (3R)-3-Hydroxyhexanoyl-[acyl-carrier protein]. (3R)-3-Hydroxyhexanoyl-[acyl-carrier protein] + NADP+ <=> 3-Oxohexanoyl-[acp] + NADPH + H+ (R04953, EC 2.3.1.85). Catalysed by fatty acid synthase, animal type: FASN3, FASN1, 118514284, 118514285.
7. (3R)-3-Hydroxyhexanoyl-[acyl-carrier protein] <=> trans-Hex-2-enoyl-[acp]. (3R)-3-Hydroxyhexanoyl-[acyl-carrier protein] <=> trans-Hex-2-enoyl-[acp] + H2O (R04954, EC 2.3.1.85). Catalysed by fatty acid synthase, animal type: FASN3, FASN1, 118514284, 118514285.
8. trans-Hex-2-enoyl-[acp] <=> Hexanoyl-[acp]. Hexanoyl-[acp] + NADP+ <=> trans-Hex-2-enoyl-[acp] + NADPH + H+ (R04956, EC 2.3.1.85, 1.3.1.-). Catalysed by fatty acid synthase, animal type: FASN3, FASN1, 118514284, 118514285; mitochondrial enoyl-[acyl-carrier protein] reductase / trans-2-enoyl-CoA reductase: 118507408.
9. Hexanoyl-[acp] + Malonyl-[acyl-carrier protein] => 3-Oxooctanoyl-[acp]. Hexanoyl-[acp] + Malonyl-[acyl-carrier protein] <=> 3-Oxooctanoyl-[acp] + CO2 + Acyl-carrier protein (R04957, EC 2.3.1.179, 2.3.1.85). Catalysed by fatty acid synthase, animal type: FASN3, FASN1, 118514284, 118514285; 3-oxoacyl-[acyl-carrier-protein] synthase II: 118503254.
10. 3-Oxooctanoyl-[acp] <=> (3R)-3-Hydroxyoctanoyl-[acyl-carrier protein]. (3R)-3-Hydroxyoctanoyl-[acyl-carrier protein] + NADP+ <=> 3-Oxooctanoyl-[acp] + NADPH + H+ (R04536, EC 2.3.1.85). Catalysed by fatty acid synthase, animal type: FASN3, FASN1, 118514284, 118514285.
11. (3R)-3-Hydroxyoctanoyl-[acyl-carrier protein] <=> trans-Oct-2-enoyl-[acp]. (3R)-3-Hydroxyoctanoyl-[acyl-carrier protein] <=> trans-Oct-2-enoyl-[acp] + H2O (R04537, EC 2.3.1.85). Catalysed by fatty acid synthase, animal type: FASN3, FASN1, 118514284, 118514285.
12. trans-Oct-2-enoyl-[acp] <=> Octanoyl-[acp]. Octanoyl-[acp] + NADP+ <=> trans-Oct-2-enoyl-[acp] + NADPH + H+ (R04959, EC 2.3.1.85, 1.3.1.-). Catalysed by fatty acid synthase, animal type: FASN3, FASN1, 118514284, 118514285; mitochondrial enoyl-[acyl-carrier protein] reductase / trans-2-enoyl-CoA reductase: 118507408.
13. Octanoyl-[acp] + Malonyl-[acyl-carrier protein] => 3-Oxodecanoyl-[acp]. Octanoyl-[acp] + Malonyl-[acyl-carrier protein] <=> 3-Oxodecanoyl-[acp] + CO2 + Acyl-carrier protein (R04960, EC 2.3.1.179, 2.3.1.85). Catalysed by fatty acid synthase, animal type: FASN3, FASN1, 118514284, 118514285; 3-oxoacyl-[acyl-carrier-protein] synthase II: 118503254.
14. 3-Oxodecanoyl-[acp] <=> (3R)-3-Hydroxydecanoyl-[acyl-carrier protein]. (3R)-3-Hydroxydecanoyl-[acyl-carrier protein] + NADP+ <=> 3-Oxodecanoyl-[acp] + NADPH (R04534, EC 2.3.1.85). Catalysed by fatty acid synthase, animal type: FASN3, FASN1, 118514284, 118514285.
15. (3R)-3-Hydroxydecanoyl-[acyl-carrier protein] <=> trans-Dec-2-enoyl-[acp]. (3R)-3-Hydroxydecanoyl-[acyl-carrier protein] <=> trans-Dec-2-enoyl-[acp] + H2O (R04535, EC 2.3.1.85). Catalysed by fatty acid synthase, animal type: FASN3, FASN1, 118514284, 118514285.
16. trans-Dec-2-enoyl-[acp] <=> Decanoyl-[acp]. Decanoyl-[acp] + NADP+ <=> trans-Dec-2-enoyl-[acp] + NADPH + H+ (R04962, EC 2.3.1.85, 1.3.1.-). Catalysed by fatty acid synthase, animal type: FASN3, FASN1, 118514284, 118514285; mitochondrial enoyl-[acyl-carrier protein] reductase / trans-2-enoyl-CoA reductase: 118507408.
17. Decanoyl-[acp] + Malonyl-[acyl-carrier protein] => 3-Oxododecanoyl-[acp]. Decanoyl-[acp] + Malonyl-[acyl-carrier protein] <=> 3-Oxododecanoyl-[acp] + CO2 + Acyl-carrier protein (R04963, EC 2.3.1.179, 2.3.1.85). Catalysed by fatty acid synthase, animal type: FASN3, FASN1, 118514284, 118514285; 3-oxoacyl-[acyl-carrier-protein] synthase II: 118503254.
18. 3-Oxododecanoyl-[acp] <=> (3R)-3-Hydroxydodecanoyl-[acyl-carrier protein]. (3R)-3-Hydroxydodecanoyl-[acyl-carrier protein] + NADP+ <=> 3-Oxododecanoyl-[acp] + NADPH + H+ (R04964, EC 2.3.1.85). Catalysed by fatty acid synthase, animal type: FASN3, FASN1, 118514284, 118514285.
19. (3R)-3-Hydroxydodecanoyl-[acyl-carrier protein] <=> trans-Dodec-2-enoyl-[acp]. (3R)-3-Hydroxydodecanoyl-[acyl-carrier protein] <=> trans-Dodec-2-enoyl-[acp] + H2O (R04965, EC 2.3.1.85). Catalysed by fatty acid synthase, animal type: FASN3, FASN1, 118514284, 118514285.
20. trans-Dodec-2-enoyl-[acp] <=> Dodecanoyl-[acyl-carrier protein]. Dodecanoyl-[acyl-carrier protein] + NADP+ <=> trans-Dodec-2-enoyl-[acp] + NADPH + H+ (R04725, EC 2.3.1.85, 1.3.1.-). Catalysed by fatty acid synthase, animal type: FASN3, FASN1, 118514284, 118514285; mitochondrial enoyl-[acyl-carrier protein] reductase / trans-2-enoyl-CoA reductase: 118507408.
21. Dodecanoyl-[acyl-carrier protein] + Malonyl-[acyl-carrier protein] => 3-Oxotetradecanoyl-[acp]. Dodecanoyl-[acyl-carrier protein] + Malonyl-[acyl-carrier protein] <=> 3-Oxotetradecanoyl-[acp] + CO2 + Acyl-carrier protein (R04726, EC 2.3.1.179, 2.3.1.85). Catalysed by fatty acid synthase, animal type: FASN3, FASN1, 118514284, 118514285; 3-oxoacyl-[acyl-carrier-protein] synthase II: 118503254.
22. 3-Oxotetradecanoyl-[acp] <=> (3R)-3-Hydroxytetradecanoyl-[acyl-carrier protein]. (3R)-3-Hydroxytetradecanoyl-[acyl-carrier protein] + NADP+ <=> 3-Oxotetradecanoyl-[acp] + NADPH + H+ (R04566, EC 2.3.1.85). Catalysed by fatty acid synthase, animal type: FASN3, FASN1, 118514284, 118514285.
23. (3R)-3-Hydroxytetradecanoyl-[acyl-carrier protein] <=> trans-Tetradec-2-enoyl-[acp]. (3R)-3-Hydroxytetradecanoyl-[acyl-carrier protein] <=> trans-Tetradec-2-enoyl-[acp] + H2O (R04568, EC 2.3.1.85). Catalysed by fatty acid synthase, animal type: FASN3, FASN1, 118514284, 118514285.
24. trans-Tetradec-2-enoyl-[acp] <=> Tetradecanoyl-[acp]. Tetradecanoyl-[acp] + NADP+ <=> trans-Tetradec-2-enoyl-[acp] + NADPH + H+ (R04967, EC 2.3.1.85, 1.3.1.-). Catalysed by fatty acid synthase, animal type: FASN3, FASN1, 118514284, 118514285; mitochondrial enoyl-[acyl-carrier protein] reductase / trans-2-enoyl-CoA reductase: 118507408.
25. Tetradecanoyl-[acp] + Malonyl-[acyl-carrier protein] => 3-Oxohexadecanoyl-[acp]. Tetradecanoyl-[acp] + Malonyl-[acyl-carrier protein] <=> 3-Oxohexadecanoyl-[acp] + CO2 + Acyl-carrier protein (R04968, EC 2.3.1.179, 2.3.1.85). Catalysed by fatty acid synthase, animal type: FASN3, FASN1, 118514284, 118514285; 3-oxoacyl-[acyl-carrier-protein] synthase II: 118503254.
26. 3-Oxohexadecanoyl-[acp] <=> (3R)-3-Hydroxypalmitoyl-[acyl-carrier protein]. (3R)-3-Hydroxypalmitoyl-[acyl-carrier protein] + NADP+ <=> 3-Oxohexadecanoyl-[acp] + NADPH + H+ (R04543, EC 2.3.1.85). Catalysed by fatty acid synthase, animal type: FASN3, FASN1, 118514284, 118514285.
27. (3R)-3-Hydroxypalmitoyl-[acyl-carrier protein] <=> trans-Hexadec-2-enoyl-[acp]. (3R)-3-Hydroxypalmitoyl-[acyl-carrier protein] <=> trans-Hexadec-2-enoyl-[acp] + H2O (R04544, EC 2.3.1.85). Catalysed by fatty acid synthase, animal type: FASN3, FASN1, 118514284, 118514285.
28. trans-Hexadec-2-enoyl-[acp] <=> Hexadecanoyl-[acp]. Hexadecanoyl-[acp] + NADP+ <=> trans-Hexadec-2-enoyl-[acp] + NADPH + H+ (R04970, EC 2.3.1.85, 1.3.1.-). Catalysed by fatty acid synthase, animal type: FASN3, FASN1, 118514284, 118514285; mitochondrial enoyl-[acyl-carrier protein] reductase / trans-2-enoyl-CoA reductase: 118507408.

Fatty acid biosynthesis, initiation (module M00082, complete in this genome)
1. Acetyl-CoA <=> Malonyl-CoA. ATP + Acetyl-CoA + HCO3- <=> ADP + Orthophosphate + Malonyl-CoA (R00742, EC 6.4.1.2). Catalysed by acetyl-CoA carboxylase / biotin carboxylase 1: ACC (118509875).
2. Malonyl-CoA => Malonyl-[acyl-carrier protein]. Malonyl-CoA + Acyl-carrier protein <=> CoA + Malonyl-[acyl-carrier protein] (R01626, EC 2.3.1.39, 2.3.1.85). Catalysed by [acyl-carrier-protein] S-malonyltransferase: 118512775, 118516361, 118516697; fatty acid synthase, animal type: FASN3, FASN1, 118514284, 118514285.
3. From the substrate of step 1: Acetyl-CoA => Acetyl-[acyl-carrier protein]. Acetyl-CoA + Acyl-carrier protein <=> CoA + Acetyl-[acyl-carrier protein] (R01624, EC 2.3.1.85). Catalysed by fatty acid synthase, animal type: FASN3, FASN1, 118514284, 118514285.
4. Acetyl-[acyl-carrier protein] + Malonyl-[acyl-carrier protein] => Acetoacetyl-[acp]. Reaction R04355 (FASN3, FASN1, 118514284, 118514285, 118503254), as in step 1 of module M00083.

Further reactions
  Hexadecanoic acid => Palmitoyl-CoA. ATP + Hexadecanoic acid + CoA <=> AMP + Palmitoyl-CoA + Diphosphate (R01280, EC 6.2.1.3). Catalysed by long-chain-fatty-acid---CoA ligase: Acsl (118507060), 118507454; long-chain-fatty-acid---CoA ligase: bgm (118512484).
  Acyl-[acyl-carrier protein] + Malonyl-[acyl-carrier protein] => 3-Oxoacyl-[acyl-carrier protein]. Acyl-[acyl-carrier protein] + Malonyl-[acyl-carrier protein] <=> 3-Oxoacyl-[acyl-carrier protein] + CO2 + Acyl-carrier protein (R02768, EC 2.3.1.179). Catalysed by 3-oxoacyl-[acyl-carrier-protein] synthase II: 118503254.
  trans-2,3-Dehydroacyl-[acyl-carrier protein] <=> Acyl-[acyl-carrier protein]. Acyl-[acyl-carrier protein] + NADP+ <=> trans-2,3-Dehydroacyl-[acyl-carrier protein] + NADPH + H+ (R01404, EC 1.3.1.-). Catalysed by fatty acid synthase, animal type: FASN3, FASN1, 118514284, 118514285; mitochondrial enoyl-[acyl-carrier protein] reductase / trans-2-enoyl-CoA reductase: 118507408.
  Hexadecanoyl-[acp] + Malonyl-[acyl-carrier protein] => 3-Oxostearoyl-[acp]. Hexadecanoyl-[acp] + Malonyl-[acyl-carrier protein] <=> 3-Oxostearoyl-[acp] + Acyl-carrier protein + CO2 (R07762, EC 2.3.1.179). Catalysed by 3-oxoacyl-[acyl-carrier-protein] synthase II: 118503254.
  Tetradecanoyl-[acp] => Tetradecanoic acid. Tetradecanoyl-[acp] + H2O <=> Acyl-carrier protein + Tetradecanoic acid (R08159, EC 3.1.2.14). Catalysed by fatty acid synthase, animal type: FASN3, FASN1, 118514284, 118514285.
  Hexadecanoyl-[acp] => Hexadecanoic acid. Hexadecanoyl-[acp] + H2O <=> Acyl-carrier protein + Hexadecanoic acid (R01706, EC 2.3.1.85). Catalysed by fatty acid synthase, animal type: FASN3, FASN1, 118514284, 118514285.
  Malonyl-CoA + Acetyl-CoA => Long-chain fatty acid. Acetyl-CoA + n Malonyl-CoA + 2n NADPH + 2n H+ <=> Long-chain fatty acid + n CO2 + 2n NADP+ + (n+1) CoA + n H2O (R05188, EC 2.3.1.85). Catalysed by fatty acid synthase, animal type: FASN3, FASN1, 118514284, 118514285.
  Long-chain fatty acid => Long-chain acyl-CoA. ATP + Long-chain fatty acid + CoA <=> AMP + Diphosphate + Long-chain acyl-CoA (R00390, EC 6.2.1.3). Catalysed by long-chain-fatty-acid---CoA ligase: Acsl, 118507454; long-chain-fatty-acid---CoA ligase: bgm.
  Malonate => Malonyl-CoA. ATP + Malonate + CoA <=> AMP + Diphosphate + Malonyl-CoA (R12300, EC 6.2.1.76, 6.2.1.-). Catalysed by malonyl-CoA/methylmalonyl-CoA synthetase: Acsf3 (118503962).

Other genes on the map
  ND-ACP (118508094): acyl carrier protein, mitochondrial isoform X1 [K03955]
  118511631: estradiol 17-beta-dehydrogenase 8 [K13370; EC 1.1.1.62, 1.1.1.239]

Modules complete in this genome
  beta-Oxidation, acyl-CoA synthesis (M00086)
  Fatty acid biosynthesis, initiation (M00082)
  Fatty acid biosynthesis, elongation (M00083)
